Organism: Oryza sativa Japonica Group
Source: MapMan bin assignment (MapMan store resource 541)

Genes assigned to this bin (3):
- LOC4328135 (cyclin-dependent kinase A-2-like)
- LOC4331341 (cyclin-dependent kinase A-1-like)
- LOC4331415 (cyclin-dependent kinase A-1-like)

MapMan bin: Protein modification > phosphorylation > CMGC protein kinase superfamily > CDK protein kinase families > protein kinase (CDKA)
Identifier: 18.4.3.1.1
Parent bin: Protein modification > phosphorylation > CMGC protein kinase superfamily > CDK protein kinase families
